Glyoxylate and dicarboxylate metabolism - Dactylosporangium vinaceum NRRL B-16297
KEGG pathway dvc00630
Organism: Dactylosporangium vinaceum NRRL B-16297 (Prokaryotes > Bacteria > Actinomycetota > Dactylosporangium)
The steps and any description are KEGG's general ones. This genome's genes are matched to them by orthology.
Class: Metabolism > Carbohydrate metabolism

Glyoxylate cycle (module M00012, complete in this genome):
1. Acetyl-CoA + Oxaloacetate <=> Citrate. Citrate + CoA <=> Acetyl-CoA + H2O + Oxaloacetate (R00351, EC 2.3.3.1). Catalysed by citrate synthase: Dvina_11520, Dvina_32965, Dvina_45870, Dvina_50605.
2. Citrate <=> cis-Aconitate. Citrate <=> cis-Aconitate + H2O (R01325, EC 4.2.1.3). Catalysed by aconitate hydratase A / 2-methylisocitrate dehydratase: Dvina_10360.
3. cis-Aconitate <=> Isocitrate. Isocitrate <=> cis-Aconitate + H2O (R01900, EC 4.2.1.3). Catalysed by aconitate hydratase A / 2-methylisocitrate dehydratase: Dvina_10360.
4. Isocitrate => Glyoxylate. Isocitrate <=> Succinate + Glyoxylate (R00479, EC 4.1.3.1). Catalysed by isocitrate/methylisocitrate lyase: aceA (Dvina_28195).
5. Acetyl-CoA + Glyoxylate <=> (S)-Malate. (S)-Malate + CoA <=> Acetyl-CoA + H2O + Glyoxylate (R00472, EC 2.3.3.9). Catalysed by malate synthase: aceB (Dvina_11865), aceB (Dvina_28190).
6. (S)-Malate <=> Oxaloacetate. (S)-Malate + NAD+ <=> Oxaloacetate + NADH + H+ (R00342, EC 1.1.1.37). Catalysed by malate dehydrogenase: Dvina_27905.

Propanoyl-CoA metabolism, propanoyl-CoA => succinyl-CoA (module M00741, partly present):
1. Propanoyl-CoA => (S)-Methylmalonyl-CoA. ATP + Propanoyl-CoA + HCO3- <=> ADP + Orthophosphate + (S)-Methylmalonyl-CoA (R01859, EC 6.4.1.3). Catalysed by acetyl-CoA/propionyl-CoA/long-chain acyl-CoA carboxylase, biotin carboxylase, biotin carboxyl carrier protein: Dvina_04870; propionyl-CoA/long-chain acyl-CoA carboxylase carboxyl transferase subunit: Dvina_04910.
2. (S)-Methylmalonyl-CoA => (R)-Methylmalonyl-CoA. (R)-Methylmalonyl-CoA <=> (S)-Methylmalonyl-CoA (R02765, EC 5.1.99.1). Catalysed by methylmalonyl-CoA/ethylmalonyl-CoA epimerase: mce (Dvina_07610).
3. (R)-Methylmalonyl-CoA <=> Succinyl-CoA (R00833, EC 5.4.99.2). Catalysed by methylmalonyl-CoA mutase: scpA (Dvina_13265), Dvina_13270.

Further reactions:
Acetyl-CoA => Acetoacetyl-CoA. 2 Acetyl-CoA <=> CoA + Acetoacetyl-CoA (R00238, EC 2.3.1.9). Catalysed by acetyl-CoA C-acetyltransferase: Dvina_07615, Dvina_14570, Dvina_14575, Dvina_21465, Dvina_27635, Dvina_49060, Dvina_52350.
(2S)-Ethylmalonyl-CoA <=> (2R)-Ethylmalonyl-CoA (R09979, EC 5.1.99.1). Catalysed by methylmalonyl-CoA/ethylmalonyl-CoA epimerase: mce.
(2R)-Ethylmalonyl-CoA <=> (2S)-Methylsuccinyl-CoA (R09292, EC 5.4.99.63). Catalysed by ethylmalonyl-CoA mutase: Dvina_07405.
2-Phosphoglycolate => Glycolate. 2-Phosphoglycolate + H2O <=> Glycolate + Orthophosphate (R01334, EC 3.1.3.18). Catalysed by phosphoglycolate phosphatase: Dvina_50710.
Glycolate + Oxygen <=> Glyoxylate + Hydrogen peroxide (R00475, EC 1.1.3.15). Catalysed by glycolate dehydrogenase FAD-linked subunit: Dvina_02765, Dvina_11860, Dvina_18465; glycolate dehydrogenase FAD-binding subunit: Dvina_11855, Dvina_52445; glycolate dehydrogenase iron-sulfur subunit: Dvina_11850.
Hydrogen peroxide => Oxygen. 2 Hydrogen peroxide <=> Oxygen + 2 H2O (R00009, EC 1.11.1.6). Catalysed by catalase: Dvina_28400.
Glyoxylate + L-Glutamate => 2-Oxoglutarate + Glycine. Glycine + 2-Oxoglutarate <=> Glyoxylate + L-Glutamate (R00372, EC 2.6.1.-). Catalysed by 2-aminoadipate transaminase: Dvina_53335.
Glyoxylate => Glycine. L-Alanine + Glyoxylate <=> Pyruvate + Glycine (R00369, EC 2.6.1.-). Catalysed by 2-aminoadipate transaminase: Dvina_53335.
Glycine => L-Serine. 5,10-Methylenetetrahydrofolate + Glycine + H2O <=> Tetrahydrofolate + L-Serine (R00945, EC 2.1.2.1). Catalysed by glycine hydroxymethyltransferase: Dvina_07320, Dvina_07915, Dvina_14185.
Glycine => Ammonia. Glycine + Tetrahydrofolate + NAD+ <=> 5,10-Methylenetetrahydrofolate + Ammonia + CO2 + NADH + H+ (R01221, EC 1.4.1.27). Catalysed by glycine cleavage system P protein (glycine dehydrogenase): gcvP (Dvina_36120); dihydrolipoyl dehydrogenase: lpdA (Dvina_44460), lpdA (Dvina_44885); glycine cleavage system T protein (aminomethyltransferase): gcvT (Dvina_44870); glycine cleavage system H protein: gcvH (Dvina_36185).
Formate <=> CO2. Formate + NAD+ <=> H+ + CO2 + NADH (R00519, EC 1.17.1.9). Catalysed by formate dehydrogenase major subunit: Dvina_34775; formate dehydrogenase iron-sulfur subunit: Dvina_34770.
2-Oxoglutarate + Glyoxylate => 2-Hydroxy-3-oxoadipate. 2-Hydroxy-3-oxoadipate + CO2 <=> 2-Oxoglutarate + Glyoxylate (R00474, EC 2.2.1.5). Catalysed by multifunctional 2-oxoglutarate metabolism enzyme: Dvina_06620.
Glycolate => Glyoxylate. Glycolate + Acceptor <=> Glyoxylate + Reduced acceptor (R00476, EC 1.1.99.14). Catalysed by glycolate dehydrogenase FAD-linked subunit: Dvina_02765, Dvina_11860, Dvina_18465; glycolate dehydrogenase FAD-binding subunit: Dvina_11855, Dvina_52445; glycolate dehydrogenase iron-sulfur subunit: Dvina_11850.
L-Glutamate => L-Glutamine. ATP + L-Glutamate + Ammonia <=> ADP + Orthophosphate + L-Glutamine (R00253, EC 6.3.1.2). Catalysed by glutamine synthetase: Dvina_08535, glnA (Dvina_44930), glnA (Dvina_44945).
D-Glycerate => 2-Phospho-D-glycerate. D-Glycerate + ATP <=> 2-Phospho-D-glycerate + ADP (R08572, EC 2.7.1.165). Catalysed by glycerate 2-kinase: Dvina_44820.
Acetate => Acetyl-CoA. ATP + Acetate + CoA <=> AMP + Diphosphate + Acetyl-CoA (R00235, EC 6.2.1.1). Catalysed by acetyl-CoA synthetase: acs (Dvina_01090), Dvina_35055.
4-Hydroxy-2-oxoglutarate <=> Pyruvate + Glyoxylate (R00470, EC 4.1.3.42). Catalysed by 2-dehydro-3-deoxyphosphogluconate aldolase / (4S)-4-hydroxy-2-oxoglutarate aldolase: eda (Dvina_40545).

Modules complete in this genome:
Glyoxylate cycle (M00012)
Glycine cleavage system (M00621)
